A KEGG organism pathway
Organism: Anaeromyxobacter sp. Fw109-5 (Prokaryotes > Bacteria > Myxococcota > Anaeromyxobacter)
Derived from the reference map by orthology, which does not show that the pathway is active here.

[Genes]
  Anae109_3737: endonuclease III [K10773; EC 3.2.2.-, 4.2.99.18]
  Anae109_0444: Uracil-DNA glycosylase superfamily [K03648; EC 3.2.2.27]
  Anae109_1906: A/G-specific adenine glycosylase [K03575; EC 3.2.2.31]
  Anae109_4380: DNA-3-methyladenine glycosylase [K03652; EC 3.2.2.21]
  Anae109_0299: formamidopyrimidine-DNA glycosylase [K10563; EC 3.2.2.23, 4.2.99.18]
  Anae109_0505: DNA-formamidopyrimidine glycosylase [K10563; EC 3.2.2.23, 4.2.99.18]
  Anae109_1725: DNA-(apurinic or apyrimidinic site) lyase [K05522; EC 3.2.2.-, 4.2.99.18]
  Anae109_3550: AlkA domain protein [K13529; EC 3.2.2.21]
  Anae109_4052: DNA-3-methyladenine glycosylase I [K01246; EC 3.2.2.20]
  Anae109_3739: Uracil-DNA glycosylase superfamily [K03649; EC 3.2.2.28]
  Anae109_1078: hypothetical protein [K21929; EC 3.2.2.27]
  Anae109_1500: phage SPO1 DNA polymerase-related protein [K21929; EC 3.2.2.27]
  Anae109_2572: phage SPO1 DNA polymerase-related protein [K21929; EC 3.2.2.27]
  Anae109_3755: Uracil-DNA glycosylase superfamily [K21929; EC 3.2.2.27]
  Anae109_4139: exodeoxyribonuclease III Xth [K01142; EC 3.1.11.2]
  Anae109_1100: apurinic endonuclease Apn1 [K01151; EC 3.1.21.2]
  Anae109_2455: DNA polymerase I [K02335; EC 2.7.7.7]
  Anae109_1327: single-stranded-DNA-specific exonuclease RecJ [K07462; EC 3.1.-.-]
  Anae109_0735: DNA ligase, NAD-dependent [K01972; EC 6.5.1.2]

The pathway described above: Base excision repair - Anaeromyxobacter sp. Fw109-5
KEGG pathway afw03410
Class: Genetic Information Processing > Replication and repair
